Carnitine biosynthesis in Fonsecaea monophora

Class: Amine and polyamine biosynthesis. Proteins placed by automatic annotation (unreviewed entries).

Member: trimethyllysine dioxygenase (EC 1.14.11.8). Genes: AYO21_10666 (A0A177ET72)
  N(6),N(6),N(6)-trimethyl-L-lysine + 2-oxoglutarate + O2 = (3S)-3-hydroxy-N(6),N(6),N(6)-trimethyl-L-lysine + succinate + CO2 [RHEA:14181]
